RNA processing > RNA modification > methylthiolation
Phyllostachys edulis, MapMan bin assignment (PLAZA 5.0)

Identifier: 16.5.6
Parent bin: RNA processing > RNA modification
Child terms with annotated genes: RNA processing > RNA modification > methylthiolation > tRNA methylthiotransferase (1)

RNA processing > RNA modification > methylthiolation > tRNA methylthiotransferase (1):
- PH02Gene05226
